Nitrate reduction (assimilation) in Allosaccharopolyspora coralli

Class: Nitrogen metabolism. Proteins placed by automatic annotation (unreviewed entries).

Member: assimilatory sulfite reductase (ferredoxin) (EC 1.8.7.1). Genes: nirB (GIY23_10375, A0A5Q3Q5G9)
  hydrogen sulfide + 6 oxidized [2Fe-2S]-[ferredoxin] + 3 H2O = sulfite + 6 reduced [2Fe-2S]-[ferredoxin] + 7 H(+) [RHEA:23132]
